Vesicle trafficking > exocytic trafficking > Exocyst complex > component SEC8
Trifolium pratense, MapMan bin assignment (PLAZA 5.0)

Identifier: 22.5.1.5
Parent bin: Vesicle trafficking > exocytic trafficking > Exocyst complex

Genes assigned to this bin (1):
- TPR.G32679
